Methylglyoxal degradation in Fusarium verticillioides 7600

Class: Secondary metabolite metabolism. Proteins placed by automatic annotation (unreviewed entries).

Sub-pathway: (R)-lactate from methylglyoxal
Step 2 of 2: hydroxyacylglutathione hydrolase (EC 3.1.2.6). Genes: FVEG_08018 (W7MK07), FVEG_16907 (W7MWL1)
  an S-(2-hydroxyacyl)glutathione + H2O = a 2-hydroxy carboxylate + glutathione + H(+) [RHEA:21864]

Not placed at a step:
Other members. Genes: FVEG_04030 (W7M3F2)
